Organism: Pseudomonas thivervalensis. Proteins placed by automatic annotation (unreviewed entries).

Member: glycine hydroxymethyltransferase (EC 2.1.2.1). Genes: glyA (CEQ51_26090, A0A176NL06), glyA (CEQ51_23505, A0A176NQM1), glyA (CEQ51_05810, A0A2Z4ZNT7)
  (6R)-5,10-methylene-5,6,7,8-tetrahydrofolate + glycine + H2O = (6S)-5,6,7,8-tetrahydrofolate + L-serine [RHEA:15481]
Member: methylenetetrahydrofolate reductase (NADH) (EC 1.5.1.54); methylenetetrahydrofolate reductase [NAD(P)H] (EC 1.5.1.20). Genes: metF (CEQ51_26430, A0A176NL96)
  (6S)-5-methyl-5,6,7,8-tetrahydrofolate + NAD(+) = (6R)-5,10-methylene-5,6,7,8-tetrahydrofolate + NADH + H(+) [RHEA:19821]
Member: methylenetetrahydrofolate dehydrogenase (NADP(+)) (EC 1.5.1.5); methenyltetrahydrofolate cyclohydrolase (EC 3.5.4.9). Genes: folD (CEQ51_08180, A0A2Z4ZKA4)
  (6R)-5,10-methylene-5,6,7,8-tetrahydrofolate + NADP(+) = (6R)-5,10-methenyltetrahydrofolate + NADPH [RHEA:22812]
  (6R)-5,10-methenyltetrahydrofolate + H2O = (6R)-10-formyltetrahydrofolate + H(+) [RHEA:23700]
Member: methenyltetrahydrofolate cyclohydrolase (EC 3.5.4.9); methylenetetrahydrofolate dehydrogenase (NADP(+)) (EC 1.5.1.5). Genes: folD (CEQ51_09805, A0A176NGA3), folD (CEQ51_08220, A0A2Z4Z8G7)
  (6R)-5,10-methenyltetrahydrofolate + H2O = (6R)-10-formyltetrahydrofolate + H(+) [RHEA:23700]
  (6R)-5,10-methylene-5,6,7,8-tetrahydrofolate + NADP(+) = (6R)-5,10-methenyltetrahydrofolate + NADPH [RHEA:22812]

Pathway: tetrahydrofolate interconversion (one-carbon metabolism) in Pseudomonas thivervalensis.
